Lipid metabolism > sphingolipid biosynthesis > serine C-palmitoyltransferase complex
Citrus clementina, MapMan bin assignment (PLAZA 5.0)

Identifier: 5.4.1
Parent bin: Lipid metabolism > sphingolipid biosynthesis
Child terms with annotated genes: Lipid metabolism > sphingolipid biosynthesis > serine C-palmitoyltransferase complex > catalytic subunit LCB1 (1); Lipid metabolism > sphingolipid biosynthesis > serine C-palmitoyltransferase complex > catalytic subunit LCB2 (2); Lipid metabolism > sphingolipid biosynthesis > serine C-palmitoyltransferase complex > small regulatory subunit ssSPT (1)

Lipid metabolism > sphingolipid biosynthesis > serine C-palmitoyltransferase complex > catalytic subunit LCB1 (1):
LOC18036067

Lipid metabolism > sphingolipid biosynthesis > serine C-palmitoyltransferase complex > catalytic subunit LCB2 (2):
LOC18052748, LOC18052749

Lipid metabolism > sphingolipid biosynthesis > serine C-palmitoyltransferase complex > small regulatory subunit ssSPT (1):
LOC18048550
